tafa4b
Organism: Danio rerio

Receptors in cell-cell communication lists:
1. fpr1: listed by ConnectomeDB2025; inferred from the human pair; PMID 25109685
2. nrxn1a (Neurexin-1a): listed by ConnectomeDB2025; inferred from the human pair; PMID 32706374
3. rnf167: listed by ConnectomeDB2025; inferred from the human pair; PMID 36178190